5-phospho-alpha-D-ribose 1-diphosphate biosynthesis in Nitrincola iocasae

Class: Metabolic intermediate biosynthesis. Proteins placed by automatic annotation (unreviewed entries).

Sub-pathway: 5-phospho-alpha-D-ribose 1-diphosphate from D-ribose 5-phosphate (route I)
Step 1 of 1: ribose-phosphate diphosphokinase (EC 2.7.6.1). Genes: prs (F5I99_15530, A0A5J6LI58)
  D-ribose 5-phosphate + ATP = 5-phospho-alpha-D-ribose 1-diphosphate + AMP + H(+) [RHEA:15609]
